One subsystem of KBase model GCF_000092465.1, a genome-scale metabolic model of Staphylothermus hellenicus DSM 12710: 3 reactions.
The model file names no subsystems; reactions are grouped by the subsystem or pathway that their identifiers have in BiGG, VMH, KEGG or MetaCyc, so a group may be only a fragment of its pathway.

1. glutamate racemase, EC 5.1.1.3
   L-Glutamate → D-Glutamate  (cytosol)

2. UDP-N-acetylmuramoyl-L-alanine:D-glutamate ligase(ADP-forming), EC 6.3.2.9
   ATP + D-Glutamate + UDP-N-acetylmuramoyl-L-alanine → ADP + Phosphate + H+ + UDP-N-acetylmuramoyl-L-alanyl-D-glutamate  (cytosol)

3. UDP-N-acetylmuramate:L-alanine ligase (ADP-forming), EC 6.3.2.8
   ATP + L-Alanine + UDP-MurNAc → ADP + Phosphate + H+ + UDP-N-acetylmuramoyl-L-alanine  (cytosol)

Subsystem: D-Glutamine and D-glutamate metabolism